Organism: Desulfofundulus thermosubterraneus DSM 16057. Proteins placed by automatic annotation (unreviewed entries).

Member: glucosamine-1-phosphate N-acetyltransferase (EC 2.3.1.157); UDP-N-acetylglucosamine diphosphorylase (EC 2.7.7.23). Genes: glmU (SAMN02745219_00762, A0A1M6CUI8)
  alpha-D-glucosamine 1-phosphate + acetyl-CoA = N-acetyl-alpha-D-glucosamine 1-phosphate + CoA + H(+) [RHEA:13725]
  N-acetyl-alpha-D-glucosamine 1-phosphate + UTP + H(+) = UDP-N-acetyl-alpha-D-glucosamine + diphosphate [RHEA:13509]

Pathway: LPS lipid A biosynthesis (bacterial outer membrane biogenesis) in Desulfofundulus thermosubterraneus DSM 16057.
